# Traes_5BL_B795CE108 targets

Organism: Triticum aestivum
Source: PlantRegMap

Genes with the motif in their promoter (1108):
Traes_3DL_7A1FCF1DE Traes_5AL_CC49FC794 Traes_4DL_CD6B212E5 Traes_5BS_AE79E175F Traes_2AL_F4877DEF6 Traes_5BL_679C187B0 Traes_7DS_D4FF0E5A4 Traes_6AS_BAB3B9D53 Traes_1AS_40F2CDFF4 Traes_6BL_729B4C623 Traes_1DL_216053CC3 Traes_4BL_8E80123AC Traes_4AL_21AB7827C Traes_2AL_BAB13FFD3 EPlTAEG00000008689 Traes_6DL_62B8235B8 Traes_2DS_EF73BF3F9 Traes_1AL_36B201285 Traes_3DL_5625A45DD Traes_5BL_A2EB26BE0 Traes_2DS_1B8934289 Traes_6AL_4BF64114C Traes_3B_592CE6F7F Traes_6DL_714C5FC00 Traes_1BL_7905E5D6E
Traes_1AL_9EA8CBF9E EPlTAEG00000006138 Traes_4BL_CEDBC9720 Traes_6BL_F515D039E TRAES3BF061500130CFD_g TRAES3BF046300040CFD_g Traes_5DL_309650024 Traes_6DS_795547EE2 Traes_1BS_C86C7CAF3 EPlTAEG00000008816 Traes_6AL_37685F944 Traes_1DS_839415026 Traes_2AS_2836AF501 Traes_3DL_5E4F8C263 Traes_7AS_94E7C3E73 Traes_6AS_88C92BDC5 TRAES3BF092100030CFD_g Traes_2AL_14E692395 Traes_1BL_BBB0D9844 Traes_6DS_DF1C09253 Traes_2DS_5FB770318 Traes_3AS_AA474B823 Traes_6AL_E0739EEDE Traes_1BL_6072B1B30 Traes_5DL_42FB82337
Traes_7DS_620E0D488 Traes_7BS_B10DEE0A5 TRAES3BF090300130CFD_g TRAES3BF030800040CFD_g Traes_2DS_8DFDD01F1 Traes_1BL_EEC3977E0 Traes_1AS_54C4E52F5 TRAES3BF090800070CFD_g Traes_2DL_5E3D8203D Traes_2AS_D320F69BE Traes_7BS_9F40B6A37 Traes_7AL_1C3690D5C Traes_6DL_C264BC948 Traes_2DL_03C96BECE TRAES3BF128500110CFD_g Traes_7AL_F98574B62 Traes_4AS_3FA1CB7BE Traes_7DL_6F30AD134 Traes_5BL_B3B7CCF0D Traes_1DL_D32BCEE3E Traes_4BS_EC135C403 Traes_4DL_C4A99BB83 Traes_5DL_1FF98ADC3 EPlTAEG00000006973 EPlTAEG00000000552
Traes_2AS_F05C69BE0 Traes_1AL_254CA360E Traes_5BL_96D5EA4EE Traes_5DL_ED021ABEF Traes_1AL_0E5202FA0 Traes_1AL_EA998D3E1 Traes_7AL_A435769E4 Traes_3DS_E086D556F Traes_4DL_7CD41060B Traes_7DS_B44FC0D6F Traes_5BL_1067D389A Traes_5BL_430E8F91F Traes_3DL_380A50B32 EPlTAEG00000003182 Traes_1AS_61C75938B Traes_6DL_F85A5323A TRAES3BF108600030CFD_g Traes_6AL_BC4C52162 Traes_3AS_30ABE694F Traes_4BL_554389951 Traes_4BS_1A326AD19 Traes_5AL_C2CE5D766 TRAES3BF060800050CFD_g Traes_5BS_EECDBAD1A TRAES3BF057500030CFD_g
TRAES3BF060600100CFD_g Traes_7DL_B0F61B0B6 Traes_2DS_E62E6C544 Traes_6DL_09E90F538 Traes_2DS_3A03E6866 TRAES3BF040500060CFD_g TRAES3BF100100090CFD_g Traes_5AL_F067E067A Traes_5AS_FECFF9702 TRAES3BF041000130CFD_g TRAES3BF123200010CFD_TG Traes_5DL_9FC8D3ECC Traes_4AS_6A2EE5A91 Traes_2BL_A9211564A Traes_1AL_A8C52986E Traes_3AL_50BD5C4AB Traes_3DS_B0A36B881 Traes_5DS_63FCA0558 TRAES3BF143600010CFD_g Traes_2DL_D2AE8231C Traes_5BL_4BA8DB6BB Traes_2DL_55A7632BB EPlTAEG00000009751 Traes_1DL_3F0E728E0 EPlTAEG00000008217
Traes_2AL_F93DF4951 Traes_4BS_68EB4FCA1 Traes_2BS_1E887CFE5 Traes_5DL_020CE58A8 Traes_3DL_EE55B2567 TRAES3BF061100010CFD_g Traes_4BL_F3313D3D9 Traes_1DL_069A3790F Traes_2DL_767FC0902 Traes_5DL_D8AE9432A Traes_3AL_35E911DAB Traes_6AL_E300E5DDF Traes_6AL_4AD1EB1C6 Traes_4AS_39E74A03A EPlTAEG00000000217 Traes_2AL_C50541AF8 Traes_3AL_28CA74E1C1 Traes_2DS_4A60F28FF Traes_6AL_2FF514C01 Traes_2BS_4304B3EDD EPlTAEG00000003810 Traes_2AL_902AE3FEC Traes_2AS_B288A5FA0 Traes_5DL_03E3F9C28 Traes_5BL_FE9A859E4
Traes_6DS_3D1A837E3 Traes_7BS_DEEE19E78 Traes_2BL_D90DD4454 Traes_1AL_6D7D639F3 Traes_2BL_25A916388 TRAES3BF077600040CFD_g EPlTAEG00000004977 TRAES3BF061400010CFD_g Traes_2BS_87944581C Traes_7AS_9FBCA572C Traes_4AS_FDD6FE22B Traes_1BL_340FADB99 TRAES3BF264600020CFD_g Traes_2BL_BB1972F6D Traes_7DS_01CBFB007 Traes_2BS_D852B503C Traes_6DL_9162B94AC Traes_4AS_52E1DA341 EPlTAEG00000004649 Traes_6AL_DD5A799ED Traes_3DL_246BD3806 Traes_4AL_502C027ED Traes_1AS_210038AAD Traes_1DS_61103DF99 Traes_6DL_E1ECA3F60
Traes_5BL_AF481EB9B EPlTAEG00000009205 Traes_5BL_66C56BF34 Traes_5DL_AA35A6840 TRAES3BF072300180CFD_g Traes_2BS_34B294D06 Traes_4AL_BDE58EA71 Traes_6DL_EDF65C4F2 Traes_1BL_546CBC71F Traes_1BL_CBBF28CD6 Traes_5AS_3F02E08F7 Traes_6DL_EA0AE4F241 Traes_4AL_45F47E4EF Traes_5DS_F2826F9C5 Traes_6DL_463829B87 Traes_2AS_D262DF086 EPlTAEG00000001800 Traes_2BS_F2410FE2C Traes_1DL_CE737E359 Traes_5AS_DC4B1D58C Traes_3DS_53983530E EPlTAEG00000002725 Traes_5DL_FE1F2FDF4 Traes_5AS_A862D7620 Traes_7AL_CC3DB1880
TRAES3BF029500010CFD_g Traes_1DL_972375F44 TRAES3BF061500090CFD_g Traes_6AL_1C51A2182 EPlTAEG00000005040 Traes_4AL_F8C0D1431 TRAES3BF156000030CFD_g EPlTAEG00000000531 Traes_5BL_EA85CB6BC Traes_4AL_FE772B496 Traes_2AS_E92C7ABDF Traes_3DL_A43F3BA75 Traes_2DL_F836B678E Traes_4DL_E1D5796D0 Traes_7AS_961F1236B Traes_1AL_EB4C95189 Traes_4BS_626E24EB7 Traes_5DS_345F2FD5A Traes_7DS_361EC0618 Traes_5AL_869F7E140 TRAES3BF038600020CFD_g Traes_2AS_1FC67C1BD Traes_2AL_53638A8D3 TRAES3BF087300020CFD_g Traes_2AS_7BD3963BD
Traes_2AL_9516D6DAC Traes_4DL_FC267A763 Traes_6DS_3134AA158 Traes_5AL_38F47243F Traes_1DS_A42526468 Traes_7BS_691C343A9 Traes_2AL_EEE83EFB2 TRAES3BF231600010CFD_g Traes_2AL_9FBD6EB21 Traes_7DL_9A1D8C4F8 Traes_5AS_3569FF545 TRAES3BF046300080CFD_g Traes_3B_0E4BC60E3 Traes_2AS_09A2E7370 Traes_4AL_304857244 Traes_4BL_910350342 EPlTAEG00000002381 TRAES3BF176600020CFD_TG EPlTAEG00000005234 TRAES3BF080500090CFD_g Traes_1DL_A2274582B Traes_7DL_57390D251 Traes_4DS_20B446B15 Traes_2AS_18956EE53 Traes_7DL_EF5C1F9EA
Traes_4AL_797E2E58E Traes_5BL_CAA5F3ED4 TRAES3BF261600030CFD_g Traes_2AS_298F369BE Traes_7DL_CD3B7CB67 Traes_4DS_F5101B9C1 Traes_6BL_EE65A6BFD Traes_2AL_44D9171C8 EPlTAEG00000003092 Traes_4DL_3DD859576 Traes_3DL_8CB17B9AA Traes_5DL_0F002552F TRAES3BF084700040CFD_g Traes_4AL_AF3BE0639 EPlTAEG00000001785 Traes_4AS_9421592BC Traes_3AL_22AC5CBE4 Traes_2AS_A3B1F8149 TRAES3BF016200070CFD_g Traes_7AS_8A1CED9C7 Traes_7DL_EC9DA9A4E Traes_1BL_55C8D5D9D EPlTAEG00000002263 Traes_4AL_94E76D27B Traes_6DS_6DDD35233
EPlTAEG00000005065 Traes_1DL_443047168 Traes_2DS_077299E9C Traes_7BS_874410A69 Traes_1DL_2CFF8C1F6 Traes_2BL_FD3F9F600 Traes_1DS_E29CA4F68 TRAES3BF035900100CFD_g Traes_6BL_B7F49284D Traes_6AS_87FF4E604 Traes_4AL_56EE69795 TRAES3BF029000010CFD_g Traes_7AS_F1E0EBF07 Traes_4BL_D9458F705 Traes_2DL_071CC70F4 Traes_2AL_5FDD274E2 EPlTAEG00000009656 Traes_5BL_7418E612E Traes_1AL_C176529A3 Traes_1AL_D0971FDA8 TRAES3BF011100070CFD_g Traes_2AL_B938A08F2 Traes_1AL_905A920BE Traes_4BL_ED784C599 Traes_2BS_259A3D91A
Traes_2DL_299A8ACCD Traes_2BS_1B0F27580 Traes_2AS_907B35CCA TRAES3BF040100040CFD_g Traes_2DS_7A8332C11 Traes_1AL_0E0FA5BF6 Traes_1BL_AA402C491 Traes_6DL_31426544C TRAES3BF060400030CFD_g Traes_5BL_F43BDBCB9 TRAES3BF047700010CFD_g Traes_4DL_C48B2CF26 Traes_7DS_693EDF152 Traes_6BS_B1A0961F2 TRAES3BF096800100CFD_g Traes_7DL_97E9B7A97 EPlTAEG00000009095 Traes_5DL_95C5A3341 Traes_5DL_EF79C675F Traes_2BL_6E1115609 Traes_3AL_B3B243473 Traes_1BL_771AA035D Traes_7BL_7326D22A6 Traes_4BS_9EB135CC8 Traes_7DS_0EDCADCB9
Traes_1BL_C697D3B15 Traes_5DL_A294CD9A5 Traes_4AS_3A0BFEDF9 EPlTAEG00000004072 Traes_5DL_81DF02B93 Traes_3AS_A8E2916FB Traes_5BL_1E4391386 Traes_7DL_B4BF30CFB TRAES3BF045500200CFD_g Traes_4AS_DA6382E64 Traes_4AL_55FE42832 TRAES3BF113500030CFD_g TRAES3BF061400020CFD_g Traes_3AL_84A266B0D Traes_5BL_0E7366279 TRAES3BF021900080CFD_g Traes_3AS_0CD56F04D1 Traes_4BL_5CA0D5F67 Traes_6DL_A19C3ABDA Traes_4BS_EF4F939D1 Traes_3DS_36E151986 TRAES3BF173900010CFD_g Traes_4AL_BAB6D28F8 Traes_5DL_8B653AFEC TRAES3BF086400030CFD_g
Traes_4AL_F94792B9A Traes_4DL_87A59704D Traes_1AL_23113220B Traes_4BS_7CB794B52 Traes_4DL_1A9BC79A4 Traes_2DL_661DC4EF0 Traes_7AL_81A545A54 Traes_4AL_7264C5DB2 EPlTAEG00000005274 TRAES3BF075200090CFD_g TRAES3BF040600040CFD_g Traes_6AS_67E068EB5 EPlTAEG00000005700 TRAES3BF072400200CFD_g TRAES3BF058400040CFD_g Traes_5BL_46BDE583B Traes_2BL_0E1E397A8 Traes_1AS_485E5412B Traes_7DS_DB8FCD033 TRAES3BF012200030CFD_g Traes_1AS_4332C375D Traes_4DL_162D01127 Traes_7AS_9E57DAA21 Traes_2BS_CBD522C54 Traes_5DL_3EA8EE36B
Traes_3AS_0CD56F04D Traes_7AL_2A0BC3D63 TRAES3BF038400040CFD_TG Traes_5BL_65727F426 Traes_2DL_F600B5FDF Traes_5DL_8CFA2D036 Traes_5DL_EBE8A2839 Traes_4DL_E1D37D6A7 Traes_2BS_C5CDBD022 Traes_5BL_F112FA40E Traes_2AL_CB3FF487A Traes_3DL_8345A5715 Traes_2AL_DFCA5917A Traes_5DL_343F3EE59 EPlTAEG00000007969 Traes_6AL_552B6931D Traes_2AS_0CDF65B63 TRAES3BF113200040CFD_g Traes_7DS_56E7C44DB Traes_2DS_8869B33C9 Traes_4AL_8628F7A39 Traes_1AS_07FD1E432 Traes_2AS_703CA7F25 Traes_7DL_607B94129 Traes_4DL_0D0BF450D
Traes_5BL_D440CDD87 Traes_7DS_02432FAF3 Traes_4DL_A96848020 TRAES3BF030500040CFD_g Traes_7DL_7B7ACB8BF Traes_5DL_9F521F0AA Traes_7BS_C15FB6C86 Traes_6AL_C6915F8271 Traes_7BL_80CC0815E Traes_1BL_1E34E4052 Traes_2DL_A55995202 Traes_5BL_28F7DEE5D Traes_7AS_C3D41AFDF EPlTAEG00000000087 Traes_2DL_F38BA2FE9 Traes_2DL_6B6C1A7FD Traes_5BL_0D726CF31 Traes_2BS_5FA2FA954 Traes_2DS_EA099A51F Traes_5BL_9CFA979D61 Traes_4DS_B63507774 Traes_7AS_D71A4E5E7 Traes_7DS_BE3175604 Traes_4BL_30DF28795 Traes_5BL_C7D8185AB
TRAES3BF072300190CFD_g Traes_7AS_02BC3E768 Traes_3DL_CAD42E487 Traes_6DS_F97750CEE Traes_4BS_F0BE81D2F Traes_7DS_016F8E2EA Traes_7DL_06A129B0D Traes_2BS_4FF4CEA9F Traes_6AS_A2889A2E4 Traes_4BL_D1CB36B2B Traes_2DL_92A656D6C EPlTAEG00000006690 Traes_1DL_E90DECB65 EPlTAEG00000000110 Traes_7DS_D7813B133 TRAES3BF060900010CFD_g Traes_2DL_8637B1269 Traes_4BS_74A9C6245 TRAES3BF012200010CFD_g TRAES3BF024700060CFD_g Traes_4BS_83A556A42 Traes_5DL_34A648432 Traes_6BL_5FCD51528 Traes_7BS_315FBF4D8 Traes_4DS_E99B50387
Traes_2DS_B88E0139E Traes_2AS_DE359155D TRAES3BF017000030CFD_g Traes_5BL_27DA4F6E1 Traes_1BL_9404620B0 Traes_7DL_2DF9C185B Traes_1DL_E67EE774A Traes_6BS_BA8489C46 Traes_4BS_E367B8791 Traes_2DS_EB0408EB0 Traes_7AL_FB86BD67D Traes_3DS_06F1255B5 Traes_4BL_14E0D4AEE TRAES3BF018100020CFD_g Traes_7DL_B8D42442D Traes_2BL_7B3C661E2 Traes_2BS_CA5B9E87E Traes_4AL_CCA6E7CD4 Traes_1AS_74F7D37E3 Traes_4DL_6A6A0E1E8 Traes_5DL_A3CE62DE1 EPlTAEG00000007381 Traes_4AL_AECA32B9B Traes_2DS_E1537CBD1 Traes_5BL_52E06E233
Traes_4AL_04F2491C2 Traes_4BL_C79C00920 Traes_2DL_F4A8BA527 Traes_2BS_846061CD2 Traes_5BL_644444B45 Traes_5DL_1264999B3 Traes_1DS_E79FE78F6 Traes_2AL_F2DBD9258 TRAES3BF118400060CFD_g Traes_5DL_0D8BB1DD6 Traes_3AL_77A608609 Traes_1AL_B15921488 Traes_7BS_E557BF901 Traes_4AL_A31FAA0D8 Traes_7AS_D53D35655 Traes_3DS_84F6307D5 Traes_5AL_8E6EED13B Traes_1BL_0C01933E1 Traes_4BL_1629B8212 TRAES3BF160500030CFD_g Traes_1AS_8749E47E3 Traes_1DL_592EFD260 Traes_2DS_2917EFF3B Traes_2BS_DFC825EBF Traes_1DS_693F9D22D
Traes_2DL_6C42783CA Traes_5DL_AAF5CE637 Traes_7BL_0D1F36AD0 Traes_1BL_2C43B822A Traes_6BL_D9F3AF4C9 Traes_5AS_47D67AAA7 EPlTAEG00000005015 Traes_2AL_E0206CE63 Traes_5AS_7136914F8 Traes_4DL_7B9AE3CBA Traes_2AS_62FFF598C Traes_2AL_9B14BE32B TRAES3BF046600010CFD_TG EPlTAEG00000003009 Traes_4BS_502916E76 Traes_5DS_BD0D78A6F Traes_1AL_712AAC3AE Traes_2DL_04FB06EB3 Traes_1BS_935E4D05E1 Traes_4BL_16B392195 Traes_2AL_ADFDDE875 TRAES3BF010600090CFD_g Traes_4DL_3948406B0 Traes_7BS_BF392E4AF Traes_4AL_2A9642918
Traes_6BS_AB74DE9E0 Traes_2AS_963E74CF1 Traes_6BS_4FCE41661 Traes_3AL_29AD9D378 Traes_2BS_DE215DD14 Traes_3AL_40890E118 Traes_6AS_55FF14F5A Traes_2DL_0A7F757AB TRAES3BF068500040CFD_g Traes_6DS_18E7954D6 Traes_7DS_F06F1B899 Traes_5DS_6B6C3B32C Traes_6DL_426E71A31 Traes_4DL_9EA9CCB67 Traes_4BS_2F9F9656E Traes_2BL_6CAE22ABD Traes_3B_4C2399417 Traes_2BL_4288159C3 Traes_7AS_632F9819A Traes_5DL_ED013C243 TRAES3BF028000030CFD_g Traes_4BL_9965572CD Traes_5DL_D0C0AB67C Traes_5AL_FC6A8A8C1 TRAES3BF023200020CFD_g
Traes_7DL_1AA867C10 Traes_5DL_20EED18F6 Traes_2AS_A8C9E78BB Traes_4DL_BCAB7DBE7 Traes_7AS_71BE153C7 TRAES3BF035900110CFD_g TRAES3BF068800020CFD_g TRAES3BF061500110CFD_g Traes_6AL_7B4E7C8D9 Traes_5BS_DD7558B02 Traes_2AS_DFA01BC69 Traes_1AL_E1522FC5D EPlTAEG00000000776 Traes_6BL_BA8469A15 Traes_6DL_C6C4DD608 Traes_6AS_703E0C392 Traes_4AS_7258345F9 Traes_1DS_B8077A438 Traes_5BL_DB83FBE911 Traes_3DL_693AFCA26 Traes_2AL_267139D49 Traes_7AL_A1CA3F782 Traes_4BL_0C27EA31D Traes_3DS_D1B940BAE Traes_4BL_128C0A541
Traes_6BL_04A81C668 Traes_2AL_D4901FE23 Traes_4BS_FBD906214 Traes_2AS_6EFE41153 Traes_7DS_C44D1BDB7 Traes_1AL_B69FCAA8E TRAES3BF012300030CFD_g EPlTAEG00000000990 Traes_2AS_38949B685 Traes_6BL_59F67A667 Traes_6DL_8DE72EF59 Traes_4DS_E1AE92EE2 Traes_5BL_F573080E8 Traes_5DL_3662DF072 Traes_1BL_09E966560 Traes_1DS_A477459F0 Traes_3AS_E61C3A374 Traes_4BL_0DE363839 Traes_5AS_498A1D1BA Traes_5DL_F89ECCA1B Traes_7DL_E499BE4B1 EPlTAEG00000008335 TRAES3BF046900010CFD_g Traes_7AL_420BAE2D2 Traes_7DL_37DF5AB16
Traes_3AL_E1B45AA9C EPlTAEG00000007804 Traes_3AL_EB20A52C8 Traes_1BS_1FF146E0E Traes_7DS_553FF7B75 Traes_3B_17FDD3A49 EPlTAEG00000007060 Traes_2DL_A8F2F635C Traes_5DL_80327DCCE Traes_1AL_EF612EAAC Traes_4BS_B835EB7F8 Traes_5BL_6A05AECAF Traes_6DL_5BE701A64 Traes_5BS_64122E80D Traes_5BS_405EEB4F9 Traes_2AS_A3585CDCE Traes_3AL_EBBC6CF14 Traes_6AS_EE73C76541 Traes_5AL_2A063A2AD Traes_4BS_F3D5C40D2 Traes_5BL_C0367D3F5 EPlTAEG00000007257 Traes_5DL_DF1050EED Traes_5BL_C02570726 Traes_2DL_B0FB968D4
Traes_1DL_5B17B9B70 Traes_7BL_9ED99FB9E1 Traes_2BL_207C535E4 Traes_5BL_A21DD6BF4 Traes_1BL_60ADD0D7A Traes_5AL_94EDFFA8B Traes_4DL_1753C294A Traes_4BL_B66FE8E37 EPlTAEG00000003780 Traes_4AS_FACA1EB6C EPlTAEG00000000830 Traes_6AS_8DF9B5463 Traes_7DL_5AA017B3C Traes_2AL_F03D86A2C Traes_2BS_5DAE613CE Traes_4AS_0D687EBA2 Traes_1BL_7A479FC55 Traes_2AL_03DFF2CCB Traes_2DL_2EEFA1640 Traes_1DL_51BC0C0AC TRAES3BF022600010CFD_g TRAES3BF264600010CFD_g Traes_1DL_B6A02E16B Traes_5BS_E1F362C0C Traes_4BS_90E7AB48B
Traes_1AS_C4ED9BEE6 Traes_3DL_9C56C1BBF Traes_7AS_44755AD90 Traes_3AL_1E4FFD4BC Traes_5BL_94DD45E92 Traes_1AS_CB747FFE1 Traes_4BL_44AB1802E Traes_2BS_1A5619238 Traes_2AL_14C6F7F45 Traes_4BL_5D0BF4744 Traes_5BS_2453F06AC Traes_3DL_6B1A85035 Traes_1DL_7CB10B1F8 Traes_6DL_84B2604E5 Traes_2AS_DF907EF9F TRAES3BF035900120CFD_g Traes_5BL_273625E5A Traes_6BL_5E211AB35 Traes_1DL_CBE42C089 TRAES3BF023400010CFD_g Traes_7AL_7FFADE56C Traes_4BL_8E9A7E5D7 Traes_7DL_400B59CB7 Traes_2BS_3FA1CB7BE Traes_7AS_984BFFAB4
Traes_7DL_DC3534E19 Traes_7BS_A809315CE Traes_1DL_E23AC4445 Traes_7AL_7DFBBEE55 Traes_4AL_D168FBA58 TRAES3BF051900010CFD_g Traes_4BL_2CD045152 TRAES3BF105300100CFD_g Traes_6DL_261D8EB95 Traes_1BS_F59457C74 Traes_3B_88C92BDC5 Traes_1AL_61464BAA6 Traes_3AL_42ABBCE9D Traes_7AL_BBCAFE068 Traes_2BL_00DCFB102 Traes_3AL_ED5913DFB Traes_4AS_1AE79C413 Traes_3AL_8AD42A127 Traes_3AS_6E07D44CE Traes_5BL_AEEB6621B TRAES3BF010400300CFD_g Traes_3DL_CBEBE7EF1 Traes_1DL_1B7CF6A10 Traes_2AL_2AEA96232 Traes_2AL_C853D1E7F
TRAES3BF065000020CFD_g Traes_5BS_CCCD15209 Traes_6BS_7487A4797 Traes_2BS_F7AC42165 TRAES3BF044500050CFD_g Traes_6DL_3C0C05516 Traes_2DS_6789FA5E7 Traes_3DS_428B9F56B Traes_1BL_2D28219F9 Traes_5AL_AD2B2C5AF Traes_1DL_196132E94 Traes_6BS_59495EEC0 Traes_2AS_7BDDE5AD6 Traes_7AL_7C3AF19DC Traes_6DS_0C4AFE088 Traes_7AS_DECB8080D Traes_6AL_44E8714DC Traes_2DS_4426C3F2F Traes_1DL_F045D3E90 Traes_1AL_D42FFC46F EPlTAEG00000005024 Traes_2AL_8CB04A12D Traes_6BS_8E58440FD Traes_6BL_E53662A7F Traes_7DL_B0FC8A744
Traes_1BL_D1C5DA01D Traes_7AL_2C24BDBF3 Traes_7DL_70FDF85F0 Traes_5AS_E34F6ED4B Traes_3B_2B45A100D Traes_2DL_FB9CCBE3D Traes_7DS_3D49B9F9B Traes_4DL_C790B71C7 Traes_6BL_0D293749F Traes_4DL_FA091BF47 Traes_1BL_BFDFA1C1F Traes_6DL_9FBB23EA3 Traes_4AL_E29BA2A6C Traes_7DL_8AA2E26EC Traes_4DS_6204B46B3 Traes_7BL_8BCDD43E2 Traes_6AL_548582D19 Traes_5AL_9DB4AC994 Traes_5DS_D131C3703 EPlTAEG00000007948 Traes_7BL_90FF14B1D TRAES3BF017000040CFD_g Traes_6BS_2A075EF80 Traes_3AL_18A6B6ED8 TRAES3BF116200070CFD_g
Traes_5BL_6E61C6670 Traes_4AS_DEDBA8CC0 EPlTAEG00000005995 Traes_6AL_F960C1601 Traes_6BS_47BFA44BA TRAES3BF021800040CFD_g Traes_7DL_490FB46BC Traes_6BS_E50563617 Traes_1DS_D02BC267B Traes_4BS_DA955986B Traes_4AL_BBCC88533 Traes_3DL_048E666CB Traes_2DS_BBDBF0FC1 Traes_6BS_B86277266 Traes_4DL_CA4D796B0 TRAES3BF093600010CFD_g Traes_6AS_61E9CAE10 Traes_5BL_31D472AEA TRAES3BF117100010CFD_g Traes_6AL_E9F99E1A1 Traes_2BL_A39D5D16A Traes_1BS_D3FD8CC9D Traes_2BS_C091C9182 Traes_3DL_61EB5D1D8 Traes_7AS_81B583825
TRAES3BF035900090CFD_g Traes_3AL_875D38BEF Traes_6DL_93C0EB0C3 TRAES3BF056900030CFD_g Traes_3DL_624F45185 Traes_1AL_83F8352A9 Traes_5BL_744718112 EPlTAEG00000004747 Traes_4BL_D62825306 Traes_4BL_6D772D95E Traes_2DS_74336A9D2 Traes_5BL_B910F17C6 EPlTAEG00000005854 Traes_1BL_91A98E876 Traes_2DS_795D042B8 Traes_5DL_5DCD9BA8C Traes_1DL_F0F3E1096 Traes_2AL_CF862CF2D Traes_2DS_4E8DE96FC Traes_2AS_65D151325 Traes_1BL_8B700D907 Traes_2BL_BAB26D065 Traes_7DL_8D073D6DD Traes_5DL_A8D6AD482 Traes_1AL_EC8082073
Traes_2BS_86A68CFAB Traes_2DL_797309CDD Traes_6AL_4CCAD91E5 Traes_1AL_A2CED32B7 Traes_4DL_06F8A6090 TRAES3BF060600120CFD_g Traes_2AL_7F8BBA1F7 Traes_2DL_717EBE548 Traes_7BL_69CD9E49D TRAES3BF024600150CFD_g Traes_1AS_4850C3189 TRAES3BF277700010CFD_g Traes_7AL_F046FDB9E Traes_6AS_E0891C248 Traes_3DL_5FA05AABB Traes_2BL_B8DF5016B Traes_5DL_FADF5D953 Traes_3AS_77C5B3741 Traes_5BL_365C2F0B8 Traes_2BS_CCB419D5B Traes_6BL_6D5582E03 Traes_4DL_D2F5D476F Traes_7AL_A0B37A205 Traes_3DL_2B2E85990 Traes_3B_E6FADD994
Traes_3AS_F683B55AF Traes_7BL_5C24556B6 Traes_1DS_162EDB320 Traes_7AL_2585DE9FB Traes_4BS_6BEA71161 Traes_1DL_7370F7DB7 TRAES3BF116200460CFD_g Traes_2DS_59A6D76F6 Traes_5DL_B384EDFA1 TRAES3BF033800080CFD_g EPlTAEG00000004293 Traes_5DS_D8B7D2198 Traes_3AS_D1A63DAE8 Traes_5AL_65FC8CBE2 Traes_1BL_858B71505 TRAES3BF090300100CFD_g Traes_4BS_E7E5ECF10 Traes_4BL_596FE9C04 Traes_4AL_7AE35C349 Traes_6AS_6AAA7678C Traes_7DL_C206F8511 Traes_4DL_5760FBC19 Traes_7DL_ADFCB28B3 Traes_5BS_D0F88D077 Traes_5BL_8762AB763
Traes_2BL_31C4F0260 Traes_3AL_102C9A43C TRAES3BF151900030CFD_g Traes_5DS_E6E053051 Traes_2BL_63CB9A0E1 Traes_7AL_768B69949 Traes_6BL_FC5E3E382 TRAES3BF172200010CFD_g EPlTAEG00000007040 Traes_7DS_E5CA0EE73 Traes_7AS_722C376CF TRAES3BF265800010CFD_g Traes_6AL_8FF2D8A51 Traes_2AL_D9A8CB632 EPlTAEG00000005469 Traes_7DS_35232C087 Traes_2DL_E9521AC56 Traes_2BS_BE3DD454A Traes_6DL_28E5F3418 Traes_7BS_5AB19FBA1 Traes_1AS_90426254D Traes_2BS_9C5982D89 Traes_6AL_A0EAAB981 EPlTAEG00000005603 Traes_7DS_92C473866
Traes_4AL_6CAC6E008 Traes_1DS_9FDF09132 Traes_7DS_40644CC30 Traes_4DL_FEBFDE990 TRAES3BF010800070CFD_g TRAES3BF024600110CFD_g Traes_7DS_F8799D611 Traes_2BL_D0EB33D21 Traes_6DL_7045940B21 Traes_4BL_CA5CB0414 Traes_2DL_C141AAB8D Traes_6BL_3FF263E07 Traes_5DS_E877CAC61 Traes_5AL_20DFB725B Traes_4DL_D84376C65 Traes_3AL_0737A3D28 Traes_2BS_BEECCA499 TRAES3BF026700020CFD_g Traes_4DS_572E5C579 Traes_5DL_0A3BF1059 Traes_4AS_08AAC1CDF TRAES3BF046300110CFD_g Traes_5AL_91CC4D19C Traes_1DL_8322EFF94 Traes_1BL_2F647DC49
Traes_5BS_475966C01 Traes_7DL_E5A561DC3 Traes_4DL_B719AB184 Traes_4AL_4F2E6EF28 Traes_5DL_501D916C6 Traes_7DL_56EA43DEF Traes_7AS_465835EE6 Traes_7AL_1AE4B1087 Traes_2AS_214CED2FD Traes_1AS_C7AC68B55 Traes_2BL_AA9759E05 Traes_5BS_60ECA0F23 Traes_4BL_E1B5FCBD3 TRAES3BF073700130CFD_g Traes_3AL_78711D4EB Traes_1BS_32076042E TRAES3BF115000170CFD_g Traes_2DS_33D5B9EB8 Traes_1AS_33CB25797 Traes_4DL_C78813F15 Traes_2DL_49B44D5E3 TRAES3BF019000200CFD_g Traes_1BS_6F08536C3 Traes_1BL_0302D9F63 Traes_3B_EB868F53F
Traes_4DS_E99B503871 Traes_1BS_C697D3B15 Traes_4BL_0B3145B8C Traes_1AL_DDEE6AC00 Traes_4AL_78F1233CC TRAES3BF134100020CFD_g Traes_7DS_2DE78B938 Traes_2DS_490FC1E2F Traes_3AS_0EEF29559 EPlTAEG00000001662 Traes_3AS_ACF016AD4 Traes_6DL_D593C7919 Traes_3AS_FF3A7F279 Traes_7DS_BE450AFCF Traes_4DS_4C6846850 Traes_2AS_A9F768C2B Traes_1AS_872F39226 Traes_4BL_BCC3FB7E7 Traes_5AL_10F82280C Traes_4BL_699315463 Traes_1AS_C13D5234F TRAES3BF096900010CFD_g Traes_3AL_2D0B3FAEF Traes_3AS_FB54D1977 Traes_7BS_EC481DB75
Traes_7AS_2CBD1FBD4 Traes_4BL_38FBC4467 Traes_3AL_41F491D19 Traes_3DS_C082155D9 TRAES3BF032500010CFD_g Traes_3DS_7D2CF1105 TRAES3BF279900040CFD_g Traes_2BS_906706455 Traes_6AL_3CB3AD765 Traes_4AS_A113A90A5 Traes_1DL_3EE5BBEA1 Traes_6DS_BDE4B1828 Traes_4DL_2806410E5 Traes_3AL_FCC3EDB48 Traes_2BS_D21D35E1B Traes_6AS_4D5775944 TRAES3BF113600040CFD_g EPlTAEG00000004808 Traes_4BL_399250A77 Traes_6AS_476CBF87D Traes_1BS_147D02A00 Traes_6DS_C74513486 TRAES3BF276100090CFD_g Traes_4AL_0698C0D39 Traes_5AL_72929F651
TRAES3BF061400050CFD_g Traes_4AL_269FD7A9A Traes_2AL_F04375CEE Traes_5BL_09BC1166D Traes_5BL_8DEFFE55A Traes_7DL_806E4512D Traes_1BS_2981EF5E0 Traes_4AL_A408D15A3 Traes_5BL_790AA73D2 Traes_7DL_B9EF4FCAD Traes_3AS_2E5380A2A Traes_2DL_69CA30267 Traes_4AL_89A8FEF73 EPlTAEG00000007106 Traes_5BL_2F554BDAC Traes_4AS_9B9A4B514 Traes_5BL_166A442BE Traes_6DS_8385EAD0C Traes_2DL_EE62B4533 Traes_1BL_CEC82D49D Traes_7DL_91AD055BC Traes_6AL_AFA46D386 Traes_7DL_FAF39AEBB Traes_6DS_FA272F6C0 Traes_2DL_38E0FF0DD
Traes_2BL_DAA2104F5 Traes_1BL_B11F1E0C0 EPlTAEG00000000583 Traes_1AS_3EF7D1A61 Traes_5BL_B137C7E4F Traes_7DS_D70C0349B Traes_5BL_F96604671 TRAES3BF047300030CFD_g Traes_5BS_5E8A2DA07 Traes_2BS_C25579F57 TRAES3BF102200090CFD_g Traes_7DL_C02DC21EF Traes_7BL_D47CF9D6C Traes_2BL_8F0394CFD Traes_4AL_8322EFF94 Traes_4BS_E16E82306 TRAES3BF060600140CFD_g EPlTAEG00000007372 Traes_6DL_F61CE2224 EPlTAEG00000004852 Traes_7BS_0F37C0EB6 Traes_7AL_E29F805BB Traes_5BS_46788BF6E Traes_4BL_29B935DAF Traes_3DL_2337AC76F
Traes_5BL_B13FC8690 Traes_5AL_BF8DB0900 Traes_5BL_E3BC16326 Traes_4DL_E0A7BE853 TRAES3BF116700020CFD_g Traes_3DL_CCCAF26BC Traes_6AL_E8CD2C02B TRAES3BF031700030CFD_g Traes_2DS_D0ABAAD121 Traes_4BL_E12685B691 Traes_2BL_0C187E96B Traes_4AL_6E7713B2F Traes_5BS_4CE6F3D3B TRAES3BF114600190CFD_g Traes_2BL_BC03C2994 Traes_5DL_E647A1F14 TRAES3BF057900020CFD_NCG TRAES3BF100100040CFD_g Traes_5DL_08E7641941 Traes_6DL_4F7ACC01F Traes_2DS_01D75F7C6 Traes_1AL_F7D2C31DB TRAES3BF077100030CFD_g Traes_7AL_26650EF5F Traes_5AL_5BA099154
TRAES3BF021800010CFD_g Traes_4BS_00E6DD0F9 Traes_3AL_152A7186A Traes_5BL_589C45EF6 Traes_1BS_1372AFC91 Traes_2AL_86C48278D TRAES3BF070700020CFD_g Traes_1BS_687934F7D Traes_5BL_53A573FBB Traes_7DL_58184284F Traes_4AS_E60095431 Traes_7DS_4CA457691 Traes_7BL_C210CB01A Traes_5BL_05AC7CEC0 Traes_4BS_204FA4763 Traes_4BL_3403452C0 Traes_4AL_495BDF779 Traes_2DS_10A087601 Traes_7DS_F015058A6 Traes_5AL_5EEE80BD4 Traes_6AL_6CA3E9A5E Traes_6AS_D4D522CA7 Traes_7AL_80967149B TRAES3BF154100010CFD_g TRAES3BF057900010CFD_NCG
Traes_5BL_1D794495E Traes_2AL_21DE5BA34 Traes_2DS_1500B6F52 Traes_5DL_A3FC7F466 Traes_4AL_724CD9149 Traes_1AS_2FACC2107 Traes_4BL_272556163 EPlTAEG00000002085 Traes_7DS_642CC56DC Traes_1BS_A10F5E144 Traes_7DL_A81DEAED3 Traes_4BS_2933E45B2 TRAES3BF270500020CFD_g Traes_4BS_DB1F844C4 EPlTAEG00000008336 TRAES3BF051600110CFD_g Traes_5BS_8E17394B2 TRAES3BF052600010CFD_g EPlTAEG00000001962 Traes_1AS_B06B45BD8 Traes_2DL_707B28EED TRAES3BF086200010CFD_g Traes_5AL_97742BCB2 Traes_1DL_05894E472 Traes_4DS_24FDEF3F1
Traes_2BL_35F5052E2 EPlTAEG00000007027 Traes_6AS_3FA1CB7BE Traes_7AS_B2DC3787B Traes_5DL_8BB7752C1 Traes_5DS_DE976CF9A Traes_7DS_48B1388C5 Traes_2BL_449E3C41A
